Organism: Sphaerochaeta pleomorpha Grapes, genome GCF_000236685.1 (Spirochaetota); 6 of 6 orthologous groups of one pathway present.

- RnfA, Na+-translocating ferredoxin:NAD+ oxidoreductase RNF, RnfA subunit (COG4657; EC 7.2.1.2): SPIGRAPES_RS02315 (WP_014269171.1, 197 aa)
  2 reduced [2Fe-2S]-[ferredoxin] + Na(+)(in) + NAD(+) + H(+) = 2 oxidized [2Fe-2S]-[ferredoxin] + Na(+)(out) + NADH
- RnfB, Na+-translocating ferredoxin:NAD+ oxidoreductase RNF, RnfB subunit (COG2878; EC 7.2.1.2): SPIGRAPES_RS02310 (WP_014269170.1, 265 aa), SPIGRAPES_RS09225 (WP_014270494.1, 1178 aa), SPIGRAPES_RS12350 (WP_014271079.1, 595 aa), SPIGRAPES_RS12435 (WP_014271096.1, 448 aa)
  2 reduced [2Fe-2S]-[ferredoxin] + Na(+)(in) + NAD(+) + H(+) = 2 oxidized [2Fe-2S]-[ferredoxin] + Na(+)(out) + NADH
- RnfC, Na+-translocating ferredoxin:NAD+ oxidoreductase  RNF, RnfC subunit (COG4656; EC 7.2.1.2): SPIGRAPES_RS02335 (WP_014269175.1, 436 aa)
  2 reduced [2Fe-2S]-[ferredoxin] + Na(+)(in) + NAD(+) + H(+) = 2 oxidized [2Fe-2S]-[ferredoxin] + Na(+)(out) + NADH
- RnfD, Na+-translocating ferredoxin:NAD+ oxidoreductase  RNF, RnfD subunit (COG4658; EC 7.2.1.2): SPIGRAPES_RS02330 (WP_014269174.1, 364 aa)
  2 reduced [2Fe-2S]-[ferredoxin] + Na(+)(in) + NAD(+) + H(+) = 2 oxidized [2Fe-2S]-[ferredoxin] + Na(+)(out) + NADH
- RnfE, Na+-translocating ferredoxin:NAD+ oxidoreductase  RNF, RnfE subunit (COG4660; EC 7.2.1.2): SPIGRAPES_RS02320 (WP_014269172.1, 210 aa)
  2 reduced [2Fe-2S]-[ferredoxin] + Na(+)(in) + NAD(+) + H(+) = 2 oxidized [2Fe-2S]-[ferredoxin] + Na(+)(out) + NADH
- RnfG, Na+-translocating ferredoxin:NAD+ oxidoreductase RNF, RnfG subunit (COG4659; EC 7.2.1.2): SPIGRAPES_RS02325 (WP_014269173.1, 185 aa)
  2 reduced [2Fe-2S]-[ferredoxin] + Na(+)(in) + NAD(+) + H(+) = 2 oxidized [2Fe-2S]-[ferredoxin] + Na(+)(out) + NADH

Pathway or system: Na+-translocating Fd:NADH oxidoreductase.
